Butanol Biosynthesis in Frankia sp.
Subsystem of Frankia sp. Ccl3 SEED model (ModelSEED/ProjectNotebooks), a genome-scale metabolic model of Frankia sp.. It holds 3 reactions and 10 genes.

- NADP + (S)-3-Hydroxybutyryl-CoA ⇌ NADPH + H+ + Acetoacetyl-CoA in the cytosol. (S)-3-Hydroxybutanoyl-CoA:NADP+ oxidoreductase (EC 1.1.1.157), encoded by peg.1531.
- (S)-3-Hydroxybutyryl-CoA ⇌ H2O + Crotonyl-CoA in the cytosol. (S)-3-Hydroxybutanoyl-CoA hydro-lyase (EC 4.2.1.17), encoded by peg.1311 or peg.2427 or peg.2824 or peg.3619.
- NADH + H+ + Crotonyl-CoA → NAD + Butyryl-CoA in the cytosol. Butanoyl-CoA:(acceptor) 2,3-oxidoreductase (EC 1.3.1.44), encoded by peg.1530 or peg.2391 or peg.2402 or peg.3004 or peg.929.